A KEGG organism pathway
Organism: Peribacillus sedimenti (Prokaryotes > Bacteria > Bacilli > Peribacillus)
Derived from the reference map by orthology, which does not show that the pathway is active here.
Only part of this genome's gene assignments is listed here.

Reactions:
4-Methylcatechol => 3-Methyl-cis,cis-hexadienedioate. 4-Methylcatechol + Oxygen <=> 3-Methyl-cis,cis-hexadienedioate (R05299, EC 1.13.11.1). Catalysed by catechol 1,2-dioxygenase: V1500_14330.

This pathway is Toluene degradation - Peribacillus sedimenti.
KEGG pathway pesi00623
Class: Metabolism > Xenobiotics biodegradation and metabolism
